L-valine biosynthesis in Aureimonas phyllosphaerae

Class: Amino-acid biosynthesis. Proteins placed by automatic annotation (unreviewed entries).

Sub-pathway: L-valine from pyruvate
Step 1 of 4: acetolactate synthase (EC 2.2.1.6). Genes: GGR05_002745 (A0A7W6BR81), GGR05_002744 (A0A7W6BUL6)
  2 pyruvate + H(+) = (2S)-2-acetolactate + CO2 [RHEA:25249]
Step 2 of 4: ketol-acid reductoisomerase (NADP(+)) (EC 1.1.1.86); ketol-acid reductoisomerase [NAD(P)(+)] (EC 1.1.1.383). Genes: ilvC (GGR05_002739, A0A7W6FV89)
  (2R)-2,3-dihydroxy-3-methylbutanoate + NADP(+) = (2S)-2-acetolactate + NADPH + H(+) [RHEA:22068]
  (2R,3R)-2,3-dihydroxy-3-methylpentanoate + NADP(+) = (S)-2-ethyl-2-hydroxy-3-oxobutanoate + NADPH + H(+) [RHEA:13493]
Step 3 of 4: dihydroxy-acid dehydratase (EC 4.2.1.9). Genes: ilvD (GGR05_002438, A0A7W6FUP0)
  (2R,3R)-2,3-dihydroxy-3-methylpentanoate = (S)-3-methyl-2-oxopentanoate + H2O [RHEA:27694]
  (2R)-2,3-dihydroxy-3-methylbutanoate = 3-methyl-2-oxobutanoate + H2O [RHEA:24809]
Step 4 of 4: branched-chain-amino-acid transaminase (EC 2.6.1.42). Genes: ilvE (GGR05_001934, A0A7W6FUH3)
  L-valine + 2-oxoglutarate = 3-methyl-2-oxobutanoate + L-glutamate [RHEA:24813]
  L-isoleucine + 2-oxoglutarate = (S)-3-methyl-2-oxopentanoate + L-glutamate [RHEA:24801]
  L-leucine + 2-oxoglutarate = 4-methyl-2-oxopentanoate + L-glutamate [RHEA:18321]
